Organism: Zostera marina
Source: MapMan bin assignment (PLAZA 5.0)

Genes assigned to this bin (1):
- Zosma01g16530

MapMan bin: Cellular respiration > oxidative phosphorylation > ATP synthase complex > membrane MF0 subcomplex > subunit ATP6
Identifier: 2.4.6.1.7
Parent bin: Cellular respiration > oxidative phosphorylation > ATP synthase complex > membrane MF0 subcomplex
